A KEGG organism pathway
Organism: Subtercola endophyticus (Prokaryotes > Bacteria > Actinomycetota > Subtercola)
The steps and any description are KEGG's general ones. This genome's genes are matched to them by orthology.

## Reactions
  Thiamin monophosphate => Thiamin diphosphate. ATP + Thiamin monophosphate <=> ADP + Thiamin diphosphate (R00617, EC 2.7.4.16). Catalysed by thiamine-monophosphate kinase: LQ955_10195.
  Thiamin monophosphate => Thiamine. Thiamin monophosphate + H2O <=> Thiamine + Orthophosphate (R02135, EC 3.1.3.100). Catalysed by ribosome biogenesis GTPase / thiamine phosphate phosphatase: rsgA (LQ955_04255).
  Thiamin diphosphate => Thiamin monophosphate. Thiamin diphosphate + H2O <=> Thiamin monophosphate + Orthophosphate (R00615, EC 3.6.1.-). Catalysed by ribosome biogenesis GTPase / thiamine phosphate phosphatase: rsgA.
  Thiamin diphosphate => Thiamin triphosphate. Thiamin diphosphate + ADP <=> Thiamin triphosphate + AMP (R11319, EC 2.7.4.3). Catalysed by adenylate kinase: LQ955_00580.
  D-Glyceraldehyde 3-phosphate + Pyruvate => 1-Deoxy-D-xylulose 5-phosphate. Pyruvate + D-Glyceraldehyde 3-phosphate <=> 1-Deoxy-D-xylulose 5-phosphate + CO2 (R05636, EC 2.2.1.7). Catalysed by 1-deoxy-D-xylulose-5-phosphate synthase: dxs (LQ955_05605).
  [Enzyme]-cysteine + L-Cysteine => [Enzyme]-S-sulfanylcysteine. [Enzyme]-cysteine + L-Cysteine <=> [Enzyme]-S-sulfanylcysteine + L-Alanine (R07460, EC 2.8.1.7). Catalysed by cysteine desulfurase: LQ955_04230, LQ955_09630.

This pathway is Thiamine metabolism - Subtercola endophyticus.
KEGG pathway suba00730
Class: Metabolism > Metabolism of cofactors and vitamins
